Propanoyl-CoA degradation in Dictyocaulus viviparus

Class: Metabolic intermediate metabolism. Proteins placed by automatic annotation (unreviewed entries).

Sub-pathway: succinyl-CoA from propanoyl-CoA
Step 1 of 3: propionyl-CoA carboxylase (EC 6.4.1.3). Genes: DICVIV_07606 (A0A0D8XP83)
  propanoyl-CoA + hydrogencarbonate + ATP = (S)-methylmalonyl-CoA + ADP + phosphate + H(+) [RHEA:23720]
  butanoyl-CoA + hydrogencarbonate + ATP = (2S)-ethylmalonyl-CoA + ADP + phosphate + H(+) [RHEA:59520]
